# Solute transport > carrier-mediated transport > APC superfamily > NCS-2 family > purine transporter (AZG)

Organism: Musa acuminata
Source: MapMan bin assignment (PLAZA 5.0)

Genes assigned to this bin (6):
Ma06_g08430, Ma06_g10270, Ma06_g13570, Ma06_g17340, Ma10_g13150, Ma10_g16700

Identifier: 24.2.3.3.1
Parent bin: Solute transport > carrier-mediated transport > APC superfamily > NCS-2 family
